L-valine biosynthesis in Proteiniclasticum ruminis

Class: Amino-acid biosynthesis. Proteins placed by automatic annotation (unreviewed entries).

Sub-pathway: L-valine from pyruvate
Step 4 of 4: branched-chain-amino-acid transaminase (EC 2.6.1.42). Genes: SAMN04488695_10189 (A0A1I4XNC5)
  L-isoleucine + 2-oxoglutarate = (S)-3-methyl-2-oxopentanoate + L-glutamate [RHEA:24801]
  L-valine + 2-oxoglutarate = 3-methyl-2-oxobutanoate + L-glutamate [RHEA:24813]
  L-leucine + 2-oxoglutarate = 4-methyl-2-oxopentanoate + L-glutamate [RHEA:18321]
